Organism: Acer truncatum
Source: MapMan bin assignment (PLAZA 5.0)

Genes assigned to this bin (1):
- Atru.chr3.3912

MapMan bin: Chromatin organisation > DNA methylation > cytosine methylation reader activities > methylation reader (MBD5-6)
Identifier: 12.5.4.2
Parent bin: Chromatin organisation > DNA methylation > cytosine methylation reader activities
